Cysteine and methionine metabolism in Staphylococcus singaporensis
Subsystem of 2742142.6 (emmamglass/ProbioticsAndWomensHealth), a genome-scale metabolic model of Staphylococcus singaporensis. It holds 25 reactions and 30 genes.
The model file names no subsystems; reactions are grouped by the subsystem or pathway that their identifiers have in BiGG, VMH, KEGG or MetaCyc, so a group may be only a fragment of its pathway.
The model names genes by KEGG entries, such as suh:SAMSHR1132_14380. These are probably homologs, not this organism's own genes.

- 5-Methylthioadenosine + H2O ⇌ 5-Methylthio-D-ribose + Adenine in the cytosol. 5'-methylthioadenosine nucleosidase (EC 3.2.2.16, 3.2.2.9), encoded by suh:SAMSHR1132_14380.
- H2O + S-Adenosyl-homocysteine ⇌ S-Ribosylhomocysteine + Adenine in the cytosol. S-Adenosyl-L-homocysteine homocysteinylribohydrolase (EC 3.2.2.9), encoded by suh:SAMSHR1132_14380.
- S-Ribosylhomocysteine → N-(3-Oxododecanoyl)homoserine lactone + Homocysteine in the cytosol. S-(5-deoxy-D-ribos-5-yl)-L-homocysteine homocysteine-lyase[(4S)-4,5-dihydroxypentan-2,3-dione-forming] (EC 4.4.1.21), encoded by suh:SAMSHR1132_19570.
- 5-Methyltetrahydrofolate + Homocysteine ⇌ L-Methionine + Tetrahydrofolate in the cytosol. 5-Methyltetrahydrofolate:L-homocysteine S-methyltransferase (EC 2.1.1.13), encoded by daa:AKL17_2636 or sagr:SAIL_20510.
- 4-methylthio 2-oxobutyrate + L-Glutamate ⇌ 2-Oxoglutarate + L-Methionine in the cytosol. 2-keto-4-methylthiobutyrate transamination (EC 2.6.1.5, 2.6.1.57), encoded by mdv:C5Q96_00430 or suh:SAMSHR1132_23810.
- L-Cysteate + 2-Oxoglutarate ⇌ 3-Sulfopyruvate + L-Glutamate in the cytosol. L-Cysteate:2-oxoglutarate aminotransferase (EC 2.6.1.1), encoded by got:AXE85_04365.
- 3-Sulfinoalanine + 2-Oxoglutarate ⇌ 3-Sulfinopyruvate + L-Glutamate in the cytosol. 3-Sulfino-L-Alanine:2-Oxoglutarate Aminotransferase (EC 2.6.1.1), encoded by got:AXE85_04365.
- L-Glutamate + Mercaptopyruvate ⇌ 2-Oxoglutarate + L-Cysteine in the cytosol. CGT (EC 2.6.1.1, 2.6.1.3), encoded by got:AXE85_04365.
- L-Cysteine + O-Acetyl-L-homoserine → Acetate + H+ + Cystathionine in the cytosol. O-Acetyl-L-Homoserine Succinate-Lyase (Adding Cysteine) (EC 2.5.1.48), encoded by suh:SAMSHR1132_03320.
- L-Cysteine + O-Succinyl-L-homoserine → (2R)-2-azaniumyl-4-{[(2R)-2-azaniumyl-2-carboxylatoethyl]sulfanyl}butanoate + Succinate + H+ in the cytosol. O-Succinylhomoserine (Thiol)-Lyase (EC 2.5.1.48, 4.2.99.9), encoded by suh:SAMSHR1132_03320.
- H2O + (2R)-2-azaniumyl-4-{[(2R)-2-azaniumyl-2-carboxylatoethyl]sulfanyl}butanoate → NH3 + Pyruvate + Homocysteine in the cytosol. Beta-cystathionase (EC 4.4.1.8), encoded by tta:Theth_1508 or suj:SAA6159_00332.
- L-Cystine + H2O ⇌ Thiocysteine + NH3 + Pyruvate in the cytosol. L-Cystine L-Cysteine-Lyase (Deaminating) (EC 4.4.1.1, 4.4.1.8), encoded by tta:Theth_1508 or suh:SAMSHR1132_04050 or suj:SAA6159_00332.
- Homocysteine + 5-Methyltetrahydropteroyltri-L-glutamate → L-Methionine + Tetrahydropteroyltri-L-glutamate in the cytosol. 5-Methyltetrahydropteroyltriglutamate---Homocysteine S-Methyltransferase (EC 2.1.1.14), encoded by suh:SAMSHR1132_03290.
- H2O + ATP + L-Methionine → Phosphate + PPi + S-Adenosyl-L-methionine + H+ in the cytosol. Methionine Adenosyltransferase (EC 2.5.1.6), encoded by sar:SAR1870.
- DNA cytosine + S-Adenosyl-L-methionine ⇌ DNA 5-methylcytosine + S-Adenosyl-homocysteine + H+ in the cytosol. DNA (cytosine-5-)-methyltransferase (EC 2.1.1.37), encoded by cis:CINS_0044 or aarg:Aargi30884_20100 or ank:AnaeK_3948.
- H2O + L-Methionine + trdox ⇌ L-Methionine S-oxide + trdrd in the cytosol. L-methionine:oxidized-thioredoxin S-oxidoreductase (EC 1.8.4.13, 1.8.4.14), encoded by suh:SAMSHR1132_15680.
- H2O + L-Cysteine → NH3 + Pyruvate + H+ + H2S in the cytosol. L-Cysteine Hydrogen-Sulfide-Lyase (Deaminating; Pyruvate-Forming) (EC 4.1.99.1, 4.4.1.1, 4.4.1.28), encoded by tta:Theth_1508 or suh:SAMSHR1132_04050 or suj:SAA6159_00332.
- H2S + O-Acetyl-L-homoserine → Homocysteine + Acetate in the cytosol. O-Acetyl-L-Homoserine:Hydrogen Sulfide S-(3-Amino-3-Carboxypropyl)Transferase (EC 2.5.1.49, 4.2.99.10), encoded by gfe:Gferi_06120.
- H2S + O-Acetyl-L-serine → Acetate + L-Cysteine in the cytosol. Cysteine Synthase (EC 2.5.1.47, 2.5.1.65), encoded by suh:SAMSHR1132_04570 or eth:CK496_01930 or sesp:BN6_39490.
- 3-Mercaptolactate + NAD ⇌ Mercaptopyruvate + NADH + H+ in the cytosol. 3-Mercaptolactate:NAD+ oxidoreductase (EC 1.1.1.27), encoded by sam:MW2521 or suh:SAMSHR1132_02090.
- Acetyl-CoA + L-Serine ⇌ CoA + O-Acetyl-L-serine in the cytosol. Serine Acetyltransferase (EC 2.3.1.30), encoded by mem:Memar_0453 or fll:EI427_15465 or suh:SAMSHR1132_04730.
- L-Serine ⇌ Dehydroalanine + H2O in the cytosol. L-Serine hydro-lyase (deaminating) (EC 4.3.1.17), encoded by sar:SAR2611 or suh:SAMSHR1132_23500.
- Succinyl-CoA + L-Homoserine → CoA + O-Succinyl-L-homoserine in the cytosol. Homoserine O-Succinyltransferase (EC 2.3.1.46), encoded by suh:SAMSHR1132_00120 or ssyi:EKG83_28255.
- O-Succinyl-L-homoserine + H2O → NH3 + Succinate + H+ + 2-Oxobutyrate in the cytosol. METBALT-RXN (EC 2.5.1.48, 4.3.1.-), encoded by suh:SAMSHR1132_03320.
- Acetyl-CoA + L-Homoserine → CoA + O-Acetyl-L-homoserine in the cytosol. Acetyl-CoA:L-homoserine O-acetyltransferase (EC 2.3.1.31), encoded by suh:SAMSHR1132_00120 or ssyi:EKG83_28255.

Genes: suh:SAMSHR1132_14380, sam:MW2521, suh:SAMSHR1132_02090, gfe:Gferi_06120, got:AXE85_04365, suh:SAMSHR1132_19570, suh:SAMSHR1132_03320, suh:SAMSHR1132_04570, eth:CK496_01930, sesp:BN6_39490, cis:CINS_0044, aarg:Aargi30884_20100, ank:AnaeK_3948, tta:Theth_1508, suh:SAMSHR1132_04050, suj:SAA6159_00332, daa:AKL17_2636, sagr:SAIL_20510, mdv:C5Q96_00430, suh:SAMSHR1132_23810, mem:Memar_0453, fll:EI427_15465, suh:SAMSHR1132_04730, sar:SAR2611, suh:SAMSHR1132_23500, sar:SAR1870, suh:SAMSHR1132_03290, suh:SAMSHR1132_00120, ssyi:EKG83_28255, suh:SAMSHR1132_15680